MapMan bin: Amino acid metabolism > biosynthesis > serine family > cysteine > O-acetylserine sulfydrylase (OASS)
Species: Oryza alta
Database: MapMan bin assignment (PLAZA 5.0)
Identifier: 4.1.4.2.2
Parent bin: Amino acid metabolism > biosynthesis > serine family > cysteine

Genes assigned to this bin (4):
GWHGAZTO007222 GWHGAZTO015977 GWHGAZTO067784 GWHGAZTO076565
